Cyanoamino acid metabolism - Plecotus auritus (brown big-eared bat)
KEGG pathway pots00460
Organism: Plecotus auritus (brown big-eared bat)
Genes are placed on KEGG's reference pathway by orthology. The organism may not use every step.
Only part of this genome's gene assignments is listed here.
Class: Metabolism > Metabolism of other amino acids

Reactions
  L-Asparagine => L-Aspartate. L-Asparagine + H2O <=> L-Aspartate + Ammonia (R00485, EC 3.5.1.1). Catalysed by L-asparaginase / beta-aspartyl-peptidase: ASRGL1 (308233991).
  3-Cyano-L-alanine => gamma-Glutamyl-beta-cyanoalanine. 3-Cyano-L-alanine + L-Glutamate <=> gamma-Glutamyl-beta-cyanoalanine + H2O (R03970, EC 2.3.2.2). Catalysed by gamma-glutamyltranspeptidase / glutathione hydrolase / leukotriene-C4 hydrolase: GGT5 (308238305), AC0HY7_005157 (308238324).
  3-Aminopropiononitrile => gamma-Glutamyl-beta-aminopropiononitrile. 3-Aminopropiononitrile + L-Glutamate <=> gamma-Glutamyl-beta-aminopropiononitrile + H2O (R03971, EC 2.3.2.2). Catalysed by gamma-glutamyltranspeptidase / glutathione hydrolase / leukotriene-C4 hydrolase: GGT5, AC0HY7_005157.
